MapMan bin: RNA processing > RNA modification > tRNA methylation > tRNA guanosine-methyltransferase (TRM5)
Species: Populus trichocarpa
Database: MapMan bin assignment (PLAZA 5.0)
Identifier: 16.5.7.10
Parent bin: RNA processing > RNA modification > tRNA methylation

Genes assigned to this bin (2):
- LOC18103387 (tRNA (guanine(37)-N1)-methyltransferase 1)
- LOC18107635 (tRNA (guanine(37)-N1)-methyltransferase 2)
